Fatty acid synthesis in Leclercia adecarboxylata ATCC 23216 NBRC 102595
Subsystem of AGORA2 Leclercia adecarboxylata ATCC 23216 NBRC 102595, a genome-scale metabolic model of Leclercia adecarboxylata ATCC 23216 NBRC 102595, version 2.01. It holds 119 reactions and 14 genes.
Reactions are grouped by the subsystem they have in other AGORA2 strains.

reaction | equation | compartment | EC | gene rule | PMID
2-methylpropionyl-ACPmalonyl-[acyl-carrier-protein] C-acyltransferase (decarboxylating) | 2-methylpropionyl-ACP,isobutyryl-ACP + proton + Malonyl-[acyl-carrier protein] -> 4-methyl-3-oxo-pentanoyl-ACP + acyl carrier protein + Carbon dioxide | cytoplasm | 2.3.1.41 | GLAD_RS03060 and GLAD_RS03040 | -
4-methyl-3-oxo-pentanoyl-ACPNADP+ oxidoreductase | 4-methyl-3-oxo-pentanoyl-ACP + proton + Nicotinamide adenine dinucleotide phosphate - reduced <-> 4-methyl-3-hydroxy-pentanoyl-ACP + Nicotinamide adenine dinucleotide phosphate | cytoplasm | 1.1.1.100 | GLAD_RS03050 or GLAD_RS20735 or GLAD_RS17060 or GLAD_RS16155 or GLAD_RS00905 or GLAD_RS20365 or GLAD_RS00570 | -
acyl-[acyl-carrier-protein] synthetase  (n-C12:0) | acyl carrier protein + ATP + laurate -> AMP + Dodecanoyl-ACP (n-C12:0ACP) + Diphosphate | cytoplasm | 6.2.1.20 | - | -
3-oxoacyl-[acyl-carrier-protein] synthase (n-C14:0) | Dodecanoyl-ACP (n-C12:0ACP) + proton + Malonyl-[acyl-carrier protein] -> 3-Oxotetradecanoyl-[acyl-carrier protein] + acyl carrier protein + Carbon dioxide | cytoplasm | 2.3.1.41 | (GLAD_RS03060 and GLAD_RS03040) or GLAD_RS17595 | -
3-oxoacyl-[acyl-carrier-protein] reductase (n-C14:0) | 3-Oxotetradecanoyl-[acyl-carrier protein] + proton + Nicotinamide adenine dinucleotide phosphate - reduced <-> (R)-3-Hydroxytetradecanoyl-[acyl-carrier protein] + Nicotinamide adenine dinucleotide phosphate | cytoplasm | 1.1.1.100 | GLAD_RS20365 or GLAD_RS00570 or GLAD_RS00905 or GLAD_RS16155 or GLAD_RS20735 or GLAD_RS17060 or GLAD_RS03050 | -
3-methylbutanoyl-ACPmalonyl-[acyl-carrier-protein] C-acyltransferase (decarboxylating) | 3-methylbutanoyl-ACP,isovaleryl-ACP + proton + Malonyl-[acyl-carrier protein] -> 5-methyl-3-oxo-hexanoyl-ACP + acyl carrier protein + Carbon dioxide | cytoplasm | 2.3.1.41 | GLAD_RS03040 and GLAD_RS03060 | -
5-methyl-3-oxo-hexanoyl-ACPNADP+ oxidoreductase | 5-methyl-3-oxo-hexanoyl-ACP + proton + Nicotinamide adenine dinucleotide phosphate - reduced <-> 5-methyl-3-hydroxy-hexanoyl-ACP + Nicotinamide adenine dinucleotide phosphate | cytoplasm | 1.1.1.100 | GLAD_RS03050 or GLAD_RS20735 or GLAD_RS17060 or GLAD_RS16155 or GLAD_RS00905 or GLAD_RS20365 or GLAD_RS00570 | -
5-methyl-3-hydroxy-hexanoyl-ACP hydro-lyase | 5-methyl-3-hydroxy-hexanoyl-ACP -> 5-methyl-trans-hex-2-enoyl-ACP + Water | cytoplasm | 4.2.1.59 | - | -
5-methyl-trans-hex-2-enoyl-ACPNAD+ oxidoreductase (A-specific) | 5-methyl-trans-hex-2-enoyl-ACP + proton + Nicotinamide adenine dinucleotide - reduced -> 5-methyl-hexanoyl-ACP + Nicotinamide adenine dinucleotide | cytoplasm | 1.3.1.9 | GLAD_RS21315 | -
5-methyl-hexanoyl-ACPmalonyl-[acyl-carrier-protein] C-acyltransferase (decarboxylating) | 5-methyl-hexanoyl-ACP + proton + Malonyl-[acyl-carrier protein] -> 7-methyl-3-oxo-octanoyl-ACP + acyl carrier protein + Carbon dioxide | cytoplasm | 2.3.1.41 | GLAD_RS03060 and GLAD_RS03040 | -
7-methyl-3-oxo-octanoyl-ACPNADP+ oxidoreductase | 7-methyl-3-oxo-octanoyl-ACP + proton + Nicotinamide adenine dinucleotide phosphate - reduced <-> 7-methyl-3-hydroxy-octanoyl-ACP + Nicotinamide adenine dinucleotide phosphate | cytoplasm | 1.1.1.100 | GLAD_RS20365 or GLAD_RS00570 or GLAD_RS00905 or GLAD_RS16155 or GLAD_RS20735 or GLAD_RS17060 or GLAD_RS03050 | -
7-methyl-3-hydroxy-octanoyl-ACP hydro-lyase | 7-methyl-3-hydroxy-octanoyl-ACP -> 7-methyl-trans-oct-2-enoyl-ACP + Water | cytoplasm | 4.2.1.59 | - | -
7-methyl-trans-oct-2-enoyl-ACPNAD+ oxidoreductase (A-specific) | 7-methyl-trans-oct-2-enoyl-ACP + proton + Nicotinamide adenine dinucleotide - reduced -> 7-methyl-octanoyl-ACP + Nicotinamide adenine dinucleotide | cytoplasm | 1.3.1.9 | GLAD_RS21315 | -
7-methyl-octanoyl-ACPmalonyl-[acyl-carrier-protein] C-acyltransferase (decarboxylating) | 7-methyl-octanoyl-ACP + proton + Malonyl-[acyl-carrier protein] -> 9-methyl-3-oxo-decanoyl-ACP + acyl carrier protein + Carbon dioxide | cytoplasm | 2.3.1.41 | GLAD_RS03060 and GLAD_RS03040 | -
9-methyl-3-oxo-decanoyl-ACPNADP+ oxidoreductase | 9-methyl-3-oxo-decanoyl-ACP + proton + Nicotinamide adenine dinucleotide phosphate - reduced <-> 9-methyl-3-hydroxy-decanoyl-ACP + Nicotinamide adenine dinucleotide phosphate | cytoplasm | 1.1.1.100 | GLAD_RS03050 or GLAD_RS20735 or GLAD_RS17060 or GLAD_RS16155 or GLAD_RS00905 or GLAD_RS20365 or GLAD_RS00570 | -
9-methyl-3-hydroxy-decanoyl-ACP hydro-lyase | 9-methyl-3-hydroxy-decanoyl-ACP -> 9-methyl-trans-dec-2-enoyl-ACP + Water | cytoplasm | 4.2.1.59 | - | -
9-methyl-trans-dec-2-enoyl-ACPNAD+ oxidoreductase (A-specific) | 9-methyl-trans-dec-2-enoyl-ACP + proton + Nicotinamide adenine dinucleotide - reduced -> 9-methyl-decanoyl-ACP + Nicotinamide adenine dinucleotide | cytoplasm | 1.3.1.9 | GLAD_RS21315 | -
9-methyl-decanoyl-ACPmalonyl-[acyl-carrier-protein] C-acyltransferase (decarboxylating) | 9-methyl-decanoyl-ACP + proton + Malonyl-[acyl-carrier protein] -> 11-methyl-3-oxo-dodecanoyl-ACP + acyl carrier protein + Carbon dioxide | cytoplasm | 2.3.1.41 | GLAD_RS03060 and GLAD_RS03040 | -
11-methyl-3-oxo-dodecanoyl-ACPNADP+ oxidoreductase | 11-methyl-3-oxo-dodecanoyl-ACP + proton + Nicotinamide adenine dinucleotide phosphate - reduced <-> 11-methyl-3-hydroxy-dodecanoyl-ACP + Nicotinamide adenine dinucleotide phosphate | cytoplasm | 1.1.1.100 | GLAD_RS03050 or GLAD_RS17060 or GLAD_RS20735 or GLAD_RS16155 or GLAD_RS00905 or GLAD_RS00570 or GLAD_RS20365 | -
11-methyl-3-hydroxy-dodecanoyl-ACP hydro-lyase | 11-methyl-3-hydroxy-dodecanoyl-ACP -> 11-methyl-trans-dodec-2-enoyl-ACP + Water | cytoplasm | 4.2.1.59 | - | -
11-methyl-trans-dodec-2-enoyl-ACPNAD+ oxidoreductase (A-specific) | 11-methyl-trans-dodec-2-enoyl-ACP + proton + Nicotinamide adenine dinucleotide - reduced -> 11-methyl-dodecanoyl-ACP + Nicotinamide adenine dinucleotide | cytoplasm | 1.3.1.9 | GLAD_RS21315 | -
11-methyl-dodecanoyl-ACPmalonyl-[acyl-carrier-protein] C-acyltransferase (decarboxylating) | 11-methyl-dodecanoyl-ACP + proton + Malonyl-[acyl-carrier protein] -> 13-methyl-3-oxo-tetra-decanoyl-ACP + acyl carrier protein + Carbon dioxide | cytoplasm | 2.3.1.41 | GLAD_RS03040 and GLAD_RS03060 | -
13-methyl-3-oxo-tetra-decanoyl-ACPNADP+ oxidoreductase | 13-methyl-3-oxo-tetra-decanoyl-ACP + proton + Nicotinamide adenine dinucleotide phosphate - reduced <-> 13-methyl-3-hydroxy-tetra-decanoyl-ACP + Nicotinamide adenine dinucleotide phosphate | cytoplasm | 1.1.1.100 | GLAD_RS20735 or GLAD_RS17060 or GLAD_RS03050 or GLAD_RS20365 or GLAD_RS00570 or GLAD_RS00905 or GLAD_RS16155 | -
13-methyl-3-hydroxy-tetra-decanoyl-ACP hydro-lyase | 13-methyl-3-hydroxy-tetra-decanoyl-ACP -> 13-methyl-trans-tetra-dec-2-enoyl-ACP + Water | cytoplasm | 4.2.1.59 | - | -
13-methyl-trans-tetra-dec-2-enoyl-ACPNAD+ oxidoreductase (A-specific) | 13-methyl-trans-tetra-dec-2-enoyl-ACP + proton + Nicotinamide adenine dinucleotide - reduced -> 13-methyl-tetra-decanoyl-ACP + Nicotinamide adenine dinucleotide | cytoplasm | 1.3.1.9 | GLAD_RS21315 | -
13-methyl-tetra-decanoyl-ACPmalonyl-[acyl-carrier-protein] C-acyltransferase (decarboxylating) | 13-methyl-tetra-decanoyl-ACP + proton + Malonyl-[acyl-carrier protein] -> 15-methyl-3-oxo-hexa-decanoyl-ACP + acyl carrier protein + Carbon dioxide | cytoplasm | 2.3.1.41 | GLAD_RS03060 and GLAD_RS03040 | -
15-methyl-3-oxo-hexa-decanoyl-ACPNADP+ oxidoreductase | 15-methyl-3-oxo-hexa-decanoyl-ACP + proton + Nicotinamide adenine dinucleotide phosphate - reduced <-> 15-methyl-3-hydroxy-hexa-decanoyl-ACP + Nicotinamide adenine dinucleotide phosphate | cytoplasm | 1.1.1.100 | GLAD_RS17060 or GLAD_RS20735 or GLAD_RS03050 or GLAD_RS00570 or GLAD_RS20365 or GLAD_RS00905 or GLAD_RS16155 | -
15-methyl-3-hydroxy-hexa-decanoyl-ACP hydro-lyase | 15-methyl-3-hydroxy-hexa-decanoyl-ACP -> 15-methyl-trans-hexa-dec-2-enoyl-ACP + Water | cytoplasm | 4.2.1.59 | - | -
15-methyl-trans-hexa-dec-2-enoyl-ACPNAD+ oxidoreductase (A-specific) | 15-methyl-trans-hexa-dec-2-enoyl-ACP + proton + Nicotinamide adenine dinucleotide - reduced -> 15-methyl-hexa-decanoyl-ACP + Nicotinamide adenine dinucleotide | cytoplasm | 1.3.1.9 | GLAD_RS21315 | -
4-methyl-3-oxo-hexanoyl-ACPmalonyl-[acyl-carrier-protein] C-acyltransferase (decarboxylating) | 2-methylbutanoyl-ACP,2-methylbutyryl-ACP + proton + Malonyl-[acyl-carrier protein] -> 4-methyl-3-oxo-hexanoyl-ACP + acyl carrier protein + Carbon dioxide | cytoplasm | 2.3.1.41 | GLAD_RS03040 and GLAD_RS03060 | -
4-methyl-3-oxo-hexanoyl-ACPNADP+ oxidoreductase | 4-methyl-3-oxo-hexanoyl-ACP + proton + Nicotinamide adenine dinucleotide phosphate - reduced <-> 4-methyl-3-hydroxy-hexanoyl-ACP + Nicotinamide adenine dinucleotide phosphate | cytoplasm | 1.1.1.100 | GLAD_RS00905 or GLAD_RS16155 or GLAD_RS00570 or GLAD_RS20365 or GLAD_RS03050 or GLAD_RS17060 or GLAD_RS20735 | -
4-methyl-3-hydroxy-hexanoyl-ACP hydro-lyase | 4-methyl-3-hydroxy-hexanoyl-ACP -> 4-methyl-trans-hex-2-enoyl-ACP + Water | cytoplasm | 4.2.1.59 | - | -
4-methyl-trans-hex-2-enoyl-ACPNAD+ oxidoreductase (A-specific) | 4-methyl-trans-hex-2-enoyl-ACP + proton + Nicotinamide adenine dinucleotide - reduced -> 4-methyl-hexanoyl-ACP + Nicotinamide adenine dinucleotide | cytoplasm | 1.3.1.9 | GLAD_RS21315 | -
4-methyl-hexanoyl-ACPmalonyl-[acyl-carrier-protein] C-acyltransferase (decarboxylating) | 4-methyl-hexanoyl-ACP + proton + Malonyl-[acyl-carrier protein] -> 6-methyl-3-oxo-octanoyl-ACP + acyl carrier protein + Carbon dioxide | cytoplasm | 2.3.1.41 | GLAD_RS03060 and GLAD_RS03040 | -
6-methyl-3-oxo-octanoyl-ACPNADP+ oxidoreductase | 6-methyl-3-oxo-octanoyl-ACP + proton + Nicotinamide adenine dinucleotide phosphate - reduced <-> 6-methyl-3-hydroxy-octanoyl-ACP + Nicotinamide adenine dinucleotide phosphate | cytoplasm | 1.1.1.100 | GLAD_RS16155 or GLAD_RS00905 or GLAD_RS00570 or GLAD_RS20365 or GLAD_RS03050 or GLAD_RS17060 or GLAD_RS20735 | -
6-methyl-3-hydroxy-octanoyl-ACP hydro-lyase | 6-methyl-3-hydroxy-octanoyl-ACP -> 6-methyl-trans-oct-2-enoyl-ACP + Water | cytoplasm | 4.2.1.59 | - | -
6-methyl-trans-oct-2-enoyl-ACPNAD+ oxidoreductase (A-specific) | 6-methyl-trans-oct-2-enoyl-ACP + proton + Nicotinamide adenine dinucleotide - reduced -> 6-methyl-octanoyl-ACP + Nicotinamide adenine dinucleotide | cytoplasm | 1.3.1.9 | GLAD_RS21315 | -
6-methyl-octanoyl-ACPmalonyl-[acyl-carrier-protein] C-acyltransferase (decarboxylating) | 6-methyl-octanoyl-ACP + proton + Malonyl-[acyl-carrier protein] -> 8-methyl-3-oxo-decanoyl-ACP + acyl carrier protein + Carbon dioxide | cytoplasm | 2.3.1.41 | GLAD_RS03060 and GLAD_RS03040 | -
8-methyl-3-oxo-decanoyl-ACPNADP+ oxidoreductase | 8-methyl-3-oxo-decanoyl-ACP + proton + Nicotinamide adenine dinucleotide phosphate - reduced <-> 8-methyl-3-hydroxy-decanoyl-ACP + Nicotinamide adenine dinucleotide phosphate | cytoplasm | 1.1.1.100 | GLAD_RS20365 or GLAD_RS00570 or GLAD_RS00905 or GLAD_RS16155 or GLAD_RS20735 or GLAD_RS17060 or GLAD_RS03050 | -
8-methyl-3-hydroxy-decanoyl-ACP hydro-lyase | 8-methyl-3-hydroxy-decanoyl-ACP -> 8-methyl-trans-dec-2-enoyl-ACP + Water | cytoplasm | 4.2.1.59 | - | -
8-methyl-trans-dec-2-enoyl-ACPNAD+ oxidoreductase (A-specific) | 8-methyl-trans-dec-2-enoyl-ACP + proton + Nicotinamide adenine dinucleotide - reduced -> 8-methyl-decanoyl-ACP + Nicotinamide adenine dinucleotide | cytoplasm | 1.3.1.9 | GLAD_RS21315 | -
8-methyl-decanoyl-ACPmalonyl-[acyl-carrier-protein] C-acyltransferase (decarboxylating) | 8-methyl-decanoyl-ACP + proton + Malonyl-[acyl-carrier protein] -> 10-methyl-3-oxo-dodecanoyl-ACP + acyl carrier protein + Carbon dioxide | cytoplasm | 2.3.1.41 | GLAD_RS03040 and GLAD_RS03060 | -
10-methyl-3-oxo-dodecanoyl-ACPNADP+ oxidoreductase | 10-methyl-3-oxo-dodecanoyl-ACP + proton + Nicotinamide adenine dinucleotide phosphate - reduced <-> 10-methyl-3-hydroxy-dodecanoyl-ACP + Nicotinamide adenine dinucleotide phosphate | cytoplasm | 1.1.1.100 | GLAD_RS00570 or GLAD_RS20365 or GLAD_RS00905 or GLAD_RS16155 or GLAD_RS17060 or GLAD_RS20735 or GLAD_RS03050 | -
10-methyl-3-hydroxy-dodecanoyl-ACP hydro-lyase | 10-methyl-3-hydroxy-dodecanoyl-ACP -> 10-methyl-trans-dodec-2-enoyl-ACP + Water | cytoplasm | 4.2.1.59 | - | -
10-methyl-trans-dodec-2-enoyl-ACPNAD+ oxidoreductase (A-specific) | 10-methyl-trans-dodec-2-enoyl-ACP + proton + Nicotinamide adenine dinucleotide - reduced -> 10-methyl-dodecanoyl-ACP + Nicotinamide adenine dinucleotide | cytoplasm | 1.3.1.9 | GLAD_RS21315 | -
10-methyl-dodecanoyl-ACPmalonyl-[acyl-carrier-protein] C-acyltransferase (decarboxylating) | 10-methyl-dodecanoyl-ACP + proton + Malonyl-[acyl-carrier protein] -> 12-methyl-3-oxo-tetra-decanoyl-ACP + acyl carrier protein + Carbon dioxide | cytoplasm | 2.3.1.41 | GLAD_RS03040 and GLAD_RS03060 | -
12-methyl-3-oxo-tetra-decanoyl-ACPNADP+ oxidoreductase | 12-methyl-3-oxo-tetra-decanoyl-ACP + proton + Nicotinamide adenine dinucleotide phosphate - reduced <-> 12-methyl-3-hydroxy-tetra-decanoyl-ACP + Nicotinamide adenine dinucleotide phosphate | cytoplasm | 1.1.1.100 | GLAD_RS00570 or GLAD_RS20365 or GLAD_RS00905 or GLAD_RS16155 or GLAD_RS17060 or GLAD_RS20735 or GLAD_RS03050 | -
12-methyl-3-hydroxy-tetra-decanoyl-ACP hydro-lyase | 12-methyl-3-hydroxy-tetra-decanoyl-ACP -> 12-methyl-trans-tetra-dec-2-enoyl-ACP + Water | cytoplasm | 4.2.1.59 | - | -
12-methyl-trans-tetra-dec-2-enoyl-ACPNAD+ oxidoreductase (A-specific) | 12-methyl-trans-tetra-dec-2-enoyl-ACP + proton + Nicotinamide adenine dinucleotide - reduced -> 12-methyl-tetra-decanoyl-ACP + Nicotinamide adenine dinucleotide | cytoplasm | 1.3.1.9 | GLAD_RS21315 | -
12-methyl-tetra-decanoyl-ACPmalonyl-[acyl-carrier-protein] C-acyltransferase (decarboxylating) | 12-methyl-tetra-decanoyl-ACP + proton + Malonyl-[acyl-carrier protein] -> 14-methyl-3-oxo-hexa-decanoyl-ACP + acyl carrier protein + Carbon dioxide | cytoplasm | 2.3.1.41 | GLAD_RS03060 and GLAD_RS03040 | -
14-methyl-3-oxo-hexa-decanoyl-ACPNADP+ oxidoreductase | 14-methyl-3-oxo-hexa-decanoyl-ACP + proton + Nicotinamide adenine dinucleotide phosphate - reduced <-> 14-methyl-3-hydroxy-hexa-decanoyl-ACP + Nicotinamide adenine dinucleotide phosphate | cytoplasm | 1.1.1.100 | GLAD_RS00570 or GLAD_RS20365 or GLAD_RS00905 or GLAD_RS16155 or GLAD_RS17060 or GLAD_RS20735 or GLAD_RS03050 | -
14-methyl-3-hydroxy-hexa-decanoyl-ACP hydro-lyase | 14-methyl-3-hydroxy-hexa-decanoyl-ACP -> 14-methyl-trans-hexa-dec-2-enoyl-ACP + Water | cytoplasm | 4.2.1.59 | - | -
14-methyl-trans-hexa-dec-2-enoyl-ACPNAD+ oxidoreductase (A-specific) | 14-methyl-trans-hexa-dec-2-enoyl-ACP + proton + Nicotinamide adenine dinucleotide - reduced -> 14-methyl-hexa-decanoyl-ACP + Nicotinamide adenine dinucleotide | cytoplasm | 1.3.1.9 | GLAD_RS21315 | -
enoyl-[acyl-carrier-protein] reductase (NADH) (n-C10:0) | proton + Nicotinamide adenine dinucleotide - reduced + trans-Dec-2-enoyl-[acyl-carrier protein] -> Decanoyl-ACP (n-C10:0ACP) + Nicotinamide adenine dinucleotide | cytoplasm | 1.3.1.9 | GLAD_RS21315 | -
3-oxoacyl-[acyl-carrier-protein] synthase (n-C12:0) | Decanoyl-ACP (n-C10:0ACP) + proton + Malonyl-[acyl-carrier protein] -> 3-Oxododecanoyl-[acyl-carrier protein] + acyl carrier protein + Carbon dioxide | cytoplasm | 2.3.1.41 | (GLAD_RS03060 and GLAD_RS03040) or GLAD_RS17595 | -
3-oxoacyl-[acyl-carrier-protein] reductase (n-C12:0) | 3-Oxododecanoyl-[acyl-carrier protein] + proton + Nicotinamide adenine dinucleotide phosphate - reduced <-> (R)-3-Hydroxydodecanoyl-[acyl-carrier protein] + Nicotinamide adenine dinucleotide phosphate | cytoplasm | 1.1.1.100 | GLAD_RS00905 or GLAD_RS16155 or GLAD_RS00570 or GLAD_RS20365 or GLAD_RS03050 or GLAD_RS17060 or GLAD_RS20735 | -
10-methyl-trans-undec-2-enoyl-ACPNAD+ oxidoreductase (A-specific) | 10-methyl-trans-undec-2-enoyl-ACP + proton + Nicotinamide adenine dinucleotide - reduced -> 10-methyl-undecanoyl-ACP + Nicotinamide adenine dinucleotide | cytoplasm | 1.3.1.9 | GLAD_RS21315 | -
10-methyl-undecanoyl-ACPmalonyl-[acyl-carrier-protein] C-acyltransferase (decarboxylating) | 10-methyl-undecanoyl-ACP + proton + Malonyl-[acyl-carrier protein] -> 12-methyl-3-oxo-tridecanoyl-ACP + acyl carrier protein + Carbon dioxide | cytoplasm | 2.3.1.41 | GLAD_RS03060 and GLAD_RS03040 | -
12-methyl-3-oxo-tridecanoyl-ACPNADP+ oxidoreductase | 12-methyl-3-oxo-tridecanoyl-ACP + proton + Nicotinamide adenine dinucleotide phosphate - reduced <-> 12-methyl-3-hydroxy-tridecanoyl-ACP + Nicotinamide adenine dinucleotide phosphate | cytoplasm | 1.1.1.100 | GLAD_RS00570 or GLAD_RS20365 or GLAD_RS00905 or GLAD_RS16155 or GLAD_RS17060 or GLAD_RS20735 or GLAD_RS03050 | -
enoyl-[acyl-carrier-protein] reductase (NADH) (n-C12:0) | proton + Nicotinamide adenine dinucleotide - reduced + trans-Dodec-2-enoyl-[acyl-carrier protein] -> Dodecanoyl-ACP (n-C12:0ACP) + Nicotinamide adenine dinucleotide | cytoplasm | 1.3.1.9 | GLAD_RS21315 | -
12-methyl-trans-tridec-2-enoyl-ACPNAD+ oxidoreductase (A-specific) | 12-methyl-trans-tridec-2-enoyl-ACP + proton + Nicotinamide adenine dinucleotide - reduced -> 12-methyl-tridecanoyl-ACP + Nicotinamide adenine dinucleotide | cytoplasm | 1.3.1.9 | GLAD_RS21315 | -
12-methyl-tridecanoyl-ACPmalonyl-[acyl-carrier-protein] C-acyltransferase (decarboxylating) | 12-methyl-tridecanoyl-ACP + proton + Malonyl-[acyl-carrier protein] -> 14-methyl-3-oxo-pentadecanoyl-ACP + acyl carrier protein + Carbon dioxide | cytoplasm | 2.3.1.41 | GLAD_RS03060 and GLAD_RS03040 | -
14-methyl-3-oxo-pentadecanoyl-ACPNADP+ oxidoreductase | 14-methyl-3-oxo-pentadecanoyl-ACP + proton + Nicotinamide adenine dinucleotide phosphate - reduced <-> 14-methyl-3-hydroxy-pentadecanoyl-ACP + Nicotinamide adenine dinucleotide phosphate | cytoplasm | 1.1.1.100 | GLAD_RS00570 or GLAD_RS20365 or GLAD_RS16155 or GLAD_RS00905 or GLAD_RS17060 or GLAD_RS20735 or GLAD_RS03050 | -
enoyl-[acyl-carrier-protein] reductase (NADH) (n-C14:0) | proton + Nicotinamide adenine dinucleotide - reduced + trans-Tetradec-2-enoyl-[acyl-carrier protein] -> Myristoyl-ACP (n-C14:0ACP) + Nicotinamide adenine dinucleotide | cytoplasm | 1.3.1.9 | GLAD_RS21315 | -
3-oxoacyl-[acyl-carrier-protein] synthase (n-C16:0) | proton + Malonyl-[acyl-carrier protein] + Myristoyl-ACP (n-C14:0ACP) -> 3-Oxohexadecanoyl-[acyl-carrier protein] + acyl carrier protein + Carbon dioxide | cytoplasm | 2.3.1.41 | (GLAD_RS03060 and GLAD_RS03040) or GLAD_RS17595 | -
3-oxoacyl-[acyl-carrier-protein] reductase (n-C16:0) | 3-Oxohexadecanoyl-[acyl-carrier protein] + proton + Nicotinamide adenine dinucleotide phosphate - reduced <-> R-3-hydroxypalmitoyl-[acyl-carrier protein] + Nicotinamide adenine dinucleotide phosphate | cytoplasm | 1.1.1.100 | GLAD_RS20735 or GLAD_RS17060 or GLAD_RS03050 or GLAD_RS20365 or GLAD_RS00570 or GLAD_RS16155 or GLAD_RS00905 | -
14-methyl-trans-pentadec-2-enoyl-ACPNAD+ oxidoreductase (A-specific) | 14-methyl-trans-pentadec-2-enoyl-ACP + proton + Nicotinamide adenine dinucleotide - reduced -> 14-methyl-pentadecanoyl-ACP + Nicotinamide adenine dinucleotide | cytoplasm | 1.3.1.9 | GLAD_RS21315 | -
enoyl-[acyl-carrier-protein] reductase (NADH) (n-C16:0) | proton + Nicotinamide adenine dinucleotide - reduced + trans-Hexadec-2-enoyl-[acyl-carrier protein] -> Nicotinamide adenine dinucleotide + Palmitoyl-ACP (n-C16:0ACP) | cytoplasm | 1.3.1.9 | GLAD_RS21315 | -
3-oxoacyl-[acyl-carrier-protein] synthase (n-C18:0) | proton + Malonyl-[acyl-carrier protein] + Palmitoyl-ACP (n-C16:0ACP) -> 3-Oxooctadecanoyl-[acyl-carrier protein] + acyl carrier protein + Carbon dioxide | cytoplasm | 2.3.1.41 | GLAD_RS03040 and GLAD_RS03060 | -
3-oxoacyl-[acyl-carrier-protein] reductase (n-C18:0) | 3-Oxooctadecanoyl-[acyl-carrier protein] + proton + Nicotinamide adenine dinucleotide phosphate - reduced <-> (R)-3-Hydroxyoctadecanoyl-[acyl-carrier protein] + Nicotinamide adenine dinucleotide phosphate | cytoplasm | 1.1.1.100 | GLAD_RS20735 or GLAD_RS17060 or GLAD_RS03050 or GLAD_RS20365 or GLAD_RS00570 or GLAD_RS00905 or GLAD_RS16155 | -
enoyl-[acyl-carrier-protein] reductase (NADH) (n-C18:0) | proton + Nicotinamide adenine dinucleotide - reduced + trans-octadec-2-enoyl-[acyl-carrier protein] -> Nicotinamide adenine dinucleotide + Octadecanoyl-ACP (n-C18:0ACP) | cytoplasm | 1.3.1.9 | GLAD_RS21315 | -
enoyl-[acyl-carrier-protein] reductase (NADH) (n-C4:0) | But-2-enoyl-[acyl-carrier protein] + proton + Nicotinamide adenine dinucleotide - reduced -> Butyryl-ACP (n-C4:0ACP) + Nicotinamide adenine dinucleotide | cytoplasm | 1.3.1.9 | GLAD_RS21315 | -
3-oxoacyl-[acyl-carrier-protein] synthase (n-C6:0) | Butyryl-ACP (n-C4:0ACP) + proton + Malonyl-[acyl-carrier protein] -> 3-Oxohexanoyl-[acyl-carrier protein] + acyl carrier protein + Carbon dioxide | cytoplasm | 2.3.1.41 | (GLAD_RS03040 and GLAD_RS03060) or GLAD_RS17595 | -
3-oxoacyl-[acyl-carrier-protein] reductase (n-C6:0) | 3-Oxohexanoyl-[acyl-carrier protein] + proton + Nicotinamide adenine dinucleotide phosphate - reduced <-> (R)-3-Hydroxyhexanoyl-[acyl-carrier protein] + Nicotinamide adenine dinucleotide phosphate | cytoplasm | 1.1.1.100 | GLAD_RS00905 or GLAD_RS16155 or GLAD_RS20365 or GLAD_RS00570 or GLAD_RS03050 or GLAD_RS20735 or GLAD_RS17060 | -
4-methyl-trans-pent-2-enoyl-ACPNAD+ oxidoreductase (A-specific) | 4-methyl-trans-pent-2-enoyl-ACP + proton + Nicotinamide adenine dinucleotide - reduced -> 4-methyl-pentanoyl-ACP + Nicotinamide adenine dinucleotide | cytoplasm | 1.3.1.9 | GLAD_RS21315 | -
4-methyl-pentanoyl-ACPmalonyl-[acyl-carrier-protein] C-acyltransferase (decarboxylating) | 4-methyl-pentanoyl-ACP + proton + Malonyl-[acyl-carrier protein] -> 6-methyl-3-oxo-heptanoyl-ACP + acyl carrier protein + Carbon dioxide | cytoplasm | 2.3.1.41 | GLAD_RS03040 and GLAD_RS03060 | -
6-methyl-3-oxo-heptanoyl-ACPNADP+ oxidoreductase | 6-methyl-3-oxo-heptanoyl-ACP + proton + Nicotinamide adenine dinucleotide phosphate - reduced <-> 6-methyl-3-hydroxy-heptanoyl-ACP + Nicotinamide adenine dinucleotide phosphate | cytoplasm | 1.1.1.100 | GLAD_RS16155 or GLAD_RS00905 or GLAD_RS00570 or GLAD_RS20365 or GLAD_RS03050 or GLAD_RS17060 or GLAD_RS20735 | -
enoyl-[acyl-carrier-protein] reductase (NADH) (n-C6:0) | proton + Nicotinamide adenine dinucleotide - reduced + trans-Hex-2-enoyl-[acyl-carrier protein] -> Hexanoyl-ACP (n-C6:0ACP) + Nicotinamide adenine dinucleotide | cytoplasm | 1.3.1.9 | GLAD_RS21315 | -
3-oxoacyl-[acyl-carrier-protein] synthase (n-C8:0) | proton + Hexanoyl-ACP (n-C6:0ACP) + Malonyl-[acyl-carrier protein] -> 3-Oxooctanoyl-[acyl-carrier protein] + acyl carrier protein + Carbon dioxide | cytoplasm | 2.3.1.41 | (GLAD_RS03060 and GLAD_RS03040) or GLAD_RS17595 | -
3-oxoacyl-[acyl-carrier-protein] reductase (n-C8:0) | 3-Oxooctanoyl-[acyl-carrier protein] + proton + Nicotinamide adenine dinucleotide phosphate - reduced <-> (R)-3-Hydroxyoctanoyl-[acyl-carrier protein] + Nicotinamide adenine dinucleotide phosphate | cytoplasm | 1.1.1.100 | GLAD_RS20365 or GLAD_RS00570 or GLAD_RS16155 or GLAD_RS00905 or GLAD_RS20735 or GLAD_RS17060 or GLAD_RS03050 | -
6-methyl-trans-hept-2-enoyl-ACPNAD+ oxidoreductase (A-specific) | 6-methyl-trans-hept-2-enoyl-ACP + proton + Nicotinamide adenine dinucleotide - reduced -> 6-methyl-heptanoyl-ACP + Nicotinamide adenine dinucleotide | cytoplasm | 1.3.1.9 | GLAD_RS21315 | -
6-methyl-heptanoyl-ACPmalonyl-[acyl-carrier-protein] C-acyltransferase (decarboxylating) | 6-methyl-heptanoyl-ACP + proton + Malonyl-[acyl-carrier protein] -> 8-methyl-3-oxo-nonanoyl-ACP + acyl carrier protein + Carbon dioxide | cytoplasm | 2.3.1.41 | GLAD_RS03060 and GLAD_RS03040 | -
8-methyl-3-oxo-nonanoyl-ACPNADP+ oxidoreductase | 8-methyl-3-oxo-nonanoyl-ACP + proton + Nicotinamide adenine dinucleotide phosphate - reduced <-> 8-methyl-3-hydroxy-nonanoyl-ACP + Nicotinamide adenine dinucleotide phosphate | cytoplasm | 1.1.1.100 | GLAD_RS16155 or GLAD_RS00905 or GLAD_RS20365 or GLAD_RS00570 or GLAD_RS03050 or GLAD_RS20735 or GLAD_RS17060 | -
enoyl-[acyl-carrier-protein] reductase (NADH) (n-C8:0) | proton + Nicotinamide adenine dinucleotide - reduced + trans-Oct-2-enoyl-[acyl-carrier protein] -> Nicotinamide adenine dinucleotide + Octanoyl-ACP (n-C8:0ACP) | cytoplasm | 1.3.1.9 | GLAD_RS21315 | -
3-oxoacyl-[acyl-carrier-protein] synthase (n-C10:0) | proton + Malonyl-[acyl-carrier protein] + Octanoyl-ACP (n-C8:0ACP) -> 3-Oxodecanoyl-[acyl-carrier protein] + acyl carrier protein + Carbon dioxide | cytoplasm | 2.3.1.41 | (GLAD_RS03040 and GLAD_RS03060) or GLAD_RS17595 | -
3-oxoacyl-[acyl-carrier-protein] reductase (n-C10:0) | 3-Oxodecanoyl-[acyl-carrier protein] + proton + Nicotinamide adenine dinucleotide phosphate - reduced <-> (R)-3-Hydroxydecanoyl-[acyl-carrier protein] + Nicotinamide adenine dinucleotide phosphate | cytoplasm | 1.1.1.100 | GLAD_RS20365 or GLAD_RS00570 or GLAD_RS00905 or GLAD_RS16155 or GLAD_RS20735 or GLAD_RS17060 or GLAD_RS03050 | -
8-methyl-trans-non-2-enoyl-ACPNAD+ oxidoreductase (A-specific) | 8-methyl-trans-non-2-enoyl-ACP + proton + Nicotinamide adenine dinucleotide - reduced -> 8-methyl-nonanoyl-ACP + Nicotinamide adenine dinucleotide | cytoplasm | 1.3.1.9 | GLAD_RS21315 | -
8-methyl-nonanoyl-ACPmalonyl-[acyl-carrier-protein] C-acyltransferase (decarboxylating) | 8-methyl-nonanoyl-ACP + proton + Malonyl-[acyl-carrier protein] -> 10-methyl-3-oxo-undecanoyl-ACP + acyl carrier protein + Carbon dioxide | cytoplasm | 2.3.1.41 | GLAD_RS03060 and GLAD_RS03040 | -
10-methyl-3-oxo-undecanoyl-ACPNADP+ oxidoreductase | 10-methyl-3-oxo-undecanoyl-ACP + proton + Nicotinamide adenine dinucleotide phosphate - reduced <-> 10-methyl-3-hydroxy-undecanoyl-ACP + Nicotinamide adenine dinucleotide phosphate | cytoplasm | 1.1.1.100 | GLAD_RS20365 or GLAD_RS00570 or GLAD_RS16155 or GLAD_RS00905 or GLAD_RS20735 or GLAD_RS17060 or GLAD_RS03050 | -
3-hydroxyacyl-CoA dehydratase (3-hydroxyisobutyryl-CoA) | 2-Methylprop-2-enoyl-CoA + Water -> (S)-3-Hydroxyisobutyryl-CoA | cytoplasm | 4.2.1.17 | GLAD_RS11945 or GLAD_RS17550 | -
2-Methylprop-2-enoyl-CoA (2-Methylbut-2-enoyl-CoA) | 2-methylcrotonoyl-CoA(4-) + Water <-> (2S,3S)-3-hydroxy-2-methylbutanoyl-CoA(4-) | cytoplasm | 4.2.1.17 | GLAD_RS11945 or GLAD_RS17550 | -
3-hydroxyacyl-CoA dehydrogenase (2-Methylacetoacetyl-CoA) | (2S,3S)-3-hydroxy-2-methylbutanoyl-CoA(4-) + Nicotinamide adenine dinucleotide <-> 2-methylacetoacetyl-CoA(4-) + proton + Nicotinamide adenine dinucleotide - reduced | cytoplasm | 1.1.1.35 | unknown gene and (GLAD_RS17550 or GLAD_RS11945) | -
Fatty-Acid- Coenzyme A Ligase (Tetradecanoate) | ATP + Coenzyme A + tetradecanoate (n-C14:0) -> AMP + Diphosphate + Tetradecanoyl-CoA (n-C14:0CoA) | cytoplasm | 6.2.1.3 | GLAD_RS20570 | -
C160 Fatty Acid Activation | ATP + Coenzyme A + Hexadecanoate (n-C16:0) -> AMP + Palmitoyl-CoA (n-C16:0CoA) + Diphosphate | cytoplasm | 6.2.1.3 | GLAD_RS20570 | -
Fatty-Acid- Coenzyme A Ligase (Hexadecenoate) | ATP + Coenzyme A + Hexadecenoate (n-C16:1) <-> AMP + Hexadecenoyl-CoA (n-C16:1CoA) + Diphosphate | cytoplasm | - | GLAD_RS20570 | -
C180 Fatty Acid Activation | ATP + Coenzyme A + octadecanoate (n-C18:0) -> AMP + Diphosphate + Stearoyl-CoA (n-C18:0CoA) | cytoplasm | 6.2.1.3 | GLAD_RS20570 | -
C181 Fatty Acid Activation | ATP + Coenzyme A + octadecenoate (n-C18:1) -> AMP + Octadecenoyl-CoA (n-C18:1CoA) + Diphosphate | cytoplasm | 6.2.1.3 | GLAD_RS20570 | -
fatty-acid--CoA ligase (ANTEISO15) | ATP + Coenzyme A + Fatty acid (Anteiso-C15:0) <-> fa4coa,Anteiso-C15:0 CoA Anteisopentadecanoyl-CoA + AMP + Diphosphate | cytoplasm | 6.2.1.3 | GLAD_RS20570 | -
fatty-acid--CoA ligase (ANTEISO17) | ATP + Coenzyme A + Fatty acid (Anteiso-C17:0) <-> fa12coa,Anteiso-C17:0 CoA Anteisoheptadecanoyl-CoA + AMP + Diphosphate | cytoplasm | 6.2.1.3 | GLAD_RS20570 | -
fatty-acid--CoA ligase (ISO14) | ATP + Coenzyme A + Fatty acid (Iso-C14:0) <-> AMP + fa1coa,Iso-C14:0 CoA Isotetradecanoyl-CoA + Diphosphate | cytoplasm | 6.2.1.3 | GLAD_RS20570 | -
fatty-acid--CoA ligase (ISO15) | ATP + Coenzyme A + Fatty acid (Iso-C15:0) <-> AMP + fa3coa,Iso-C15:0 CoA Isopentadecanoyl-CoA + Diphosphate | cytoplasm | 6.2.1.3 | GLAD_RS20570 | -
fatty-acid--CoA ligase (ISO16) | ATP + Coenzyme A + Fatty acid (iso-C16:0) <-> AMP + fa6coa,Iso-C16:0 CoA Isohexadecanoyl-CoA + Diphosphate | cytoplasm | 6.2.1.3 | GLAD_RS20570 | -
fatty-acid--CoA ligase (ISO17) | ATP + Coenzyme A + Fatty acid (Iso-C17:0) <-> AMP + fa11coa, Iso-C17:0 CoA Isoheptadecanoyl-CoA + Diphosphate | cytoplasm | 6.2.1.3 | GLAD_RS20570 | -
3-hydroxyacyl-CoA dehydrogenase (acetoacetyl-CoA) | Acetoacetyl-CoA + proton + Nicotinamide adenine dinucleotide - reduced <-> (S)-3-hydroxybutanoyl-CoA(4-) + Nicotinamide adenine dinucleotide | cytoplasm | 1.1.1.35 | (GLAD_RS17550 or GLAD_RS11945) and unknown gene | -
3-hydroxyacyl-CoA dehydratase (3-hydroxybutanoyl-CoA) | (S)-3-hydroxybutanoyl-CoA(4-) <-> crotonoyl-CoA(4-) + Water | cytoplasm | 4.2.1.17 | GLAD_RS17550 or GLAD_RS11945 | -
3-hydroxyacyl-CoA dehydrogenase (3-oxohexanoyl-CoA) | 3-Oxohexanoyl-CoA + proton + Nicotinamide adenine dinucleotide - reduced <-> (S)-3-Hydroxyhexanoyl-CoA + Nicotinamide adenine dinucleotide | cytoplasm | 1.1.1.35 | unknown gene and (GLAD_RS11945 or GLAD_RS17550) | -
3-hydroxyacyl-CoA dehydrogenase (3-oxooctanoyl-CoA) | 3-Oxooctanoyl-CoA + proton + Nicotinamide adenine dinucleotide - reduced <-> (S)-3-Hydroxyoctanoyl-CoA + Nicotinamide adenine dinucleotide | cytoplasm | 1.1.1.35 | unknown gene and (GLAD_RS11945 or GLAD_RS17550) | -
3-hydroxyacyl-CoA dehydratase (3-hydroxyoctanoyl-CoA) | (S)-3-Hydroxyoctanoyl-CoA <-> Water + trans-Oct-2-enoyl-CoA | cytoplasm | 4.2.1.17 | GLAD_RS17550 or GLAD_RS11945 | -
3-hydroxyacyl-CoA dehydrogenase (3-oxodecanoyl-CoA) | 3-Oxodecanoyl-CoA + proton + Nicotinamide adenine dinucleotide - reduced <-> (S)-3-Hydroxydecanoyl-CoA + Nicotinamide adenine dinucleotide | cytoplasm | 1.1.1.35 | (GLAD_RS17550 or GLAD_RS11945) and unknown gene | -
3-hydroxyacyl-CoA dehydratase (3-hydroxydecanoyl-CoA) | (S)-3-Hydroxydecanoyl-CoA <-> trans-Dec-2-enoyl-CoA + Water | cytoplasm | 4.2.1.17 | GLAD_RS11945 or GLAD_RS17550 | -
3-hydroxyacyl-CoA dehydrogenase (3-oxododecanoyl-CoA) | 3-Oxododecanoyl-CoA + proton + Nicotinamide adenine dinucleotide - reduced <-> (S)-3-Hydroxydodecanoyl-CoA + Nicotinamide adenine dinucleotide | cytoplasm | 1.1.1.35 | unknown gene and (GLAD_RS11945 or GLAD_RS17550) | -
3-hydroxyacyl-CoA dehydratase (3-hydroxydodecanoyl-CoA) | (S)-3-Hydroxydodecanoyl-CoA <-> trans-Dodec-2-enoyl-CoA + Water | cytoplasm | 4.2.1.17 | GLAD_RS11945 or GLAD_RS17550 | -
3-hydroxyacyl-CoA dehydrogenase (3-oxotetradecanoyl-CoA) | 3-Oxotetradecanoyl-CoA + proton + Nicotinamide adenine dinucleotide - reduced <-> (S)-3-Hydroxytetradecanoyl-CoA + Nicotinamide adenine dinucleotide | cytoplasm | 1.1.1.35 | unknown gene and (GLAD_RS17550 or GLAD_RS11945) | -
3-hydroxyacyl-CoA dehydratase (3-hydroxytetradecanoyl-CoA) | (S)-3-Hydroxytetradecanoyl-CoA <-> Water + trans-Tetradec-2-enoyl-CoA | cytoplasm | 4.2.1.17 | GLAD_RS11945 or GLAD_RS17550 | -
3-hydroxyacyl-CoA dehydrogenase (3-oxohexadecanoyl-CoA) | 3-oxopalmitoyl-CoA(4-) + proton + Nicotinamide adenine dinucleotide - reduced <-> (S)-3-Hydroxyhexadecanoyl-CoA + Nicotinamide adenine dinucleotide | cytoplasm | 1.1.1.35 | unknown gene and (GLAD_RS17550 or GLAD_RS11945) | -
3-hydroxyacyl-CoA dehydratase (3-hydroxyhexadecanoyl-CoA) | (S)-3-Hydroxyhexadecanoyl-CoA <-> Water + trans-Hexadec-2-enoyl-CoA | cytoplasm | 4.2.1.17 | GLAD_RS17550 or GLAD_RS11945 | -
3-hydroxyadipyl-CoA dehydrogenase (NADH) | (3S)-3-Hydroxyadipyl-CoA + Nicotinamide adenine dinucleotide -> proton + Nicotinamide adenine dinucleotide - reduced + 3-Oxoadipyl-CoA | cytoplasm | 1.1.1.35 | unknown gene and (GLAD_RS17550 or GLAD_RS11945) | -
beta-ketoacyl-ACP synthase | Acetyl-ACP + proton + Malonyl-[acyl-carrier protein] -> acyl carrier protein + Acetoacetyl-ACP + Carbon dioxide | cytoplasm | 2.3.1.41 | (GLAD_RS03040 and GLAD_RS03060) or GLAD_RS17595 | -
3-oxoacyl-[acyl-carrier-protein] reductase (n-C4:0) | Acetoacetyl-ACP + proton + Nicotinamide adenine dinucleotide phosphate - reduced <-> (3R)-3-Hydroxyacyl-[acyl-carrier protein] + Nicotinamide adenine dinucleotide phosphate | cytoplasm | 1.1.1.100 | GLAD_RS20365 or GLAD_RS00570 or GLAD_RS00905 or GLAD_RS16155 or GLAD_RS20735 or GLAD_RS17060 or GLAD_RS03050 | -

Genes: GLAD_RS20365, GLAD_RS00570, GLAD_RS00905, GLAD_RS16155, GLAD_RS20735, GLAD_RS17060, GLAD_RS03050, GLAD_RS03040, GLAD_RS03060, GLAD_RS17595, GLAD_RS21315, GLAD_RS17550, GLAD_RS11945, GLAD_RS20570